# Protein modification > lipidation > glycophosphatidylinositol (GPI) anchor addition > GPI transamidase complex > component PIG-K

Organism: Asparagus officinalis
Source: MapMan bin assignment (PLAZA 5.0)

Genes assigned to this bin (1):
- evm.TU.AsparagusV1_06.1034.V1.1

Identifier: 18.3.4.2.1
Parent bin: Protein modification > lipidation > glycophosphatidylinositol (GPI) anchor addition > GPI transamidase complex
